Glycerol degradation via glycerol kinase pathway in Kitasatospora aureofaciens

Class: Polyol metabolism. Proteins placed by automatic annotation (unreviewed entries).

Sub-pathway: sn-glycerol 3-phosphate from glycerol
Step 1 of 1: glycerol kinase (EC 2.7.1.30). Genes: glpK (HS99_0039140, A0A1E7MXS5), glpK (HS99_0005250, A0A1E7N947)
  glycerol + ATP = sn-glycerol 3-phosphate + ADP + H(+) [RHEA:21644]
